# External stimuli response > virus > virus infection

Organism: Elaeis guineensis
Source: MapMan bin assignment (PLAZA 5.0)

External stimuli response > virus > virus infection > susceptibility factor (EXA1) (1):
- p5.00_sc00030_p0114

External stimuli response > virus > virus infection > resistance factor (BTR1) (4):
- p5.00_sc00017_p0197
- p5.00_sc00064_p0055
- p5.00_sc00134_p0070
- p5.00_sc00441_p0006

Identifier: 26.11.3
Parent bin: External stimuli response > virus
Child terms with annotated genes: External stimuli response > virus > virus infection > susceptibility factor (EXA1) (1); External stimuli response > virus > virus infection > resistance factor (BTR1) (4)
